# Mterf4
Organism: Rattus norvegicus (translated from human by orthology)
Evidence: text mining, prediction, high-throughput screens or automatic expansion of pathway diagrams; not curated as such by hand
Identifier: Q4G078
Protein name: Transcription termination factor 4, mitochondrial

Text-mined or predicted regulation:
1. Transcription factors without a cited paper, each regulates transcription of Mterf4: A0A8I5ZMQ8, E2f4, Ets1, Hnf4a, Tfap2c, Zfp263 [PAZAR, DoRothEA confidence D]; A6IQQ6, Hhex [ReMap, DoRothEA confidence D]; A6JL60, A6K7B1, Taf1 [ENCODE-proximal]; Foxa1 [ENCODE-proximal, PAZAR, DoRothEA confidence D]